Glutathione biosynthesis in Kribbella shirazensis

Class: Sulfur metabolism. Proteins placed by automatic annotation (unreviewed entries).

Sub-pathway: glutathione from L-cysteine and L-glutamate
Step 2 of 2: glutathione synthase (EC 6.3.2.3). Genes: gshB (BJY22_007866, A0A7X6A6A8)
  gamma-L-glutamyl-L-cysteine + glycine + ATP = glutathione + ADP + phosphate + H(+) [RHEA:13557]
